Glycogen biosynthesis in Actinomyces respiraculi

Class: Glycan biosynthesis. Proteins placed by automatic annotation (unreviewed entries).

Member: glucose-1-phosphate adenylyltransferase (EC 2.7.7.27). Genes: glgC (ID810_07025, A0A7T0PWI1)
  alpha-D-glucose 1-phosphate + ATP + H(+) = ADP-alpha-D-glucose + diphosphate [RHEA:12120]
Other members. Genes: glgB (ID810_03280, A0A7T0LN49)
